APOE
Organism: Canis lupus familiaris
Protein name: Apolipoprotein E

Receptors in cell-cell communication lists:
- ABCA1: listed by ConnectomeDB2025; inferred from the human pair; PMID 14754908, 24814386
- LDLR: listed by ConnectomeDB2025; inferred from the human pair; PMID 12036962
- LRP1: listed by ConnectomeDB2025; inferred from the human pair; PMID 22622580, 2779654, 31677479
- LRP2: listed by ConnectomeDB2025; inferred from the human pair; PMID 11421580
- LRP4: listed by ConnectomeDB2025; inferred from the human pair; PMID 17889837
- LRP5: listed by ConnectomeDB2025; inferred from the human pair; PMID 9832610
- LRP8: listed by ConnectomeDB2025; inferred from the human pair; PMID 12167620, 12950167
- LSR: listed by ConnectomeDB2025; inferred from the human pair; PMID 29178324, 7509190
- SCARB1: listed by ConnectomeDB2025; inferred from the human pair; PMID 12138091
- SORL1: listed by ConnectomeDB2025; inferred from the human pair; PMID 11294867
- TREM2: listed by ConnectomeDB2025; inferred from the human pair; PMID 26374899, 27477018
- VLDLR: listed by ConnectomeDB2025; inferred from the human pair; PMID 12167620